L-arginine biosynthesis in Geodermatophilus sabuli

Class: Amino-acid biosynthesis. Proteins placed by automatic annotation (unreviewed entries).

Sub-pathway: N(2)-acetyl-L-ornithine from L-glutamate
Step 1 of 4: amino-acid N-acetyltransferase (EC 2.3.1.1); glutamate N-acetyltransferase (EC 2.3.1.35). Genes: argJ (SAMN06893097_1011108, A0A285E8L7), argJ (GCU56_10520, A0A7K3W284)
  L-glutamate + acetyl-CoA = N-acetyl-L-glutamate + CoA + H(+) [RHEA:24292]
  N(2)-acetyl-L-ornithine + L-glutamate = N-acetyl-L-glutamate + L-ornithine [RHEA:15349]
Step 2 of 4: acetylglutamate kinase (EC 2.7.2.8). Genes: argB (SAMN06893097_1011109, A0A285EB64), argB (GCU56_10515, A0A7K3W1Q4)
  N-acetyl-L-glutamate + ATP = N-acetyl-L-glutamyl 5-phosphate + ADP [RHEA:14629]
Step 3 of 4: N-acetyl-gamma-glutamyl-phosphate reductase (EC 1.2.1.38). Genes: argC (SAMN06893097_1011107, A0A285E847), argC (GCU56_10525, A0A7K3W0A4)
  N-acetyl-L-glutamate 5-semialdehyde + phosphate + NADP(+) = N-acetyl-L-glutamyl 5-phosphate + NADPH + H(+) [RHEA:21588]
Step 4 of 4: acetylornithine transaminase (EC 2.6.1.11). Genes: argD (SAMN06893097_1011110, A0A285E895), argD (GCU56_10510, A0A7K3W0C2)
  N(2)-acetyl-L-ornithine + 2-oxoglutarate = N-acetyl-L-glutamate 5-semialdehyde + L-glutamate [RHEA:18049]

Sub-pathway: carbamoyl phosphate from bicarbonate
Step 1 of 1: carbamoyl-phosphate synthase (glutamine-hydrolyzing) (EC 6.3.5.5). Genes: carA (SAMN06893097_1011011, A0A285E8K5), carA (GCU56_10970, A0A7K3W203)
  hydrogencarbonate + L-glutamine + 2 ATP + H2O = carbamoyl phosphate + L-glutamate + 2 ADP + phosphate + 2 H(+) [RHEA:18633]
  L-glutamine + H2O = L-glutamate + NH4(+) [RHEA:15889]
Step 1 of 1: carbamoyl-phosphate synthase (glutamine-hydrolyzing) (EC 6.3.5.5); carbamoyl-phosphate synthase (ammonia) (EC 6.3.4.16). Genes: carB (SAMN06893097_1011012, A0A285EAF6), carB (GCU56_10965, A0A7K3W0K6)
  hydrogencarbonate + L-glutamine + 2 ATP + H2O = carbamoyl phosphate + L-glutamate + 2 ADP + phosphate + 2 H(+) [RHEA:18633]
  hydrogencarbonate + NH4(+) + 2 ATP = carbamoyl phosphate + 2 ADP + phosphate + 2 H(+) [RHEA:18029]

Sub-pathway: L-arginine from L-ornithine and carbamoyl phosphate
Step 2 of 3: argininosuccinate synthase (EC 6.3.4.5). Genes: argG (SAMN06893097_10959, A0A285EFS7), argG (GCU56_12480, A0A7K3W1E6)
  L-citrulline + L-aspartate + ATP = 2-(N(omega)-L-arginino)succinate + AMP + diphosphate + H(+) [RHEA:10932]
Step 3 of 3: argininosuccinate lyase (EC 4.3.2.1). Genes: argH (SAMN06893097_1011113, A0A285E8F8), argH (GCU56_10495, A0A7K3W093)
  2-(N(omega)-L-arginino)succinate = fumarate + L-arginine [RHEA:24020]

Not placed at a step:
Other members. Genes: argR (SAMN06893097_1011112, A0A285EAQ4), argR (GCU56_10500, A0A7K3W0W3)
